Mycolic acid biosynthesis in Pseudonocardia broussonetiae

Class: Lipid metabolism. Proteins placed by automatic annotation (unreviewed entries).

Member: enoyl-[acyl-carrier-protein] reductase (NADH) (EC 1.3.1.9). Genes: fabI (HOP40_24560, A0A6M6JQK4)
  a 2,3-saturated acyl-[ACP] + NAD(+) = a (2E)-enoyl-[ACP] + NADH + H(+) [RHEA:10240]
